EMBL GEMs Xenorhabdus nematophila AN6 1: Arginine and proline metabolism
Organism: Xenorhabdus nematophila AN6 1
30 reactions and 29 genes.
The model file names no subsystems; reactions are grouped by the subsystem or pathway that their identifiers have in BiGG, VMH, KEGG or MetaCyc, so a group may be only a fragment of its pathway.

- N2-Acetyl-L-ornithine + H2O -> Acetate + Ornithine in the cytosol. Acetylornithine deacetylase (EC 3.5.1.16), encoded by WP_013183205.1.
- Carbamoyl phosphate + Ornithine <-> L-Citrulline + H+ + Phosphate in the cytosol. Ornithine carbamoyltransferase (EC 2.1.3.3), encoded by WP_010845165.1.
- L-Aspartate + ATP + L-Citrulline -> AMP + N(omega)-(L-Arginino)succinate + H+ + Diphosphate in the cytosol. Argininosuccinate synthase (EC 6.3.4.5), encoded by WP_013183207.1 or WP_013183208.1.
- N(omega)-(L-Arginino)succinate <-> L-Arginine + Fumarate in the cytosol. Argininosuccinate lyase (EC 4.3.2.1), encoded by WP_013183208.1.
- L-Arginine + H+ -> Agmatine + CO2 in the cytosol. Arginine decarboxylase (EC 4.1.1.19), encoded by WP_013183623.1 or WP_013184234.1.
- Agmatine + H2O -> Putrescine + Urea in the cytosol. Agmatinase (EC 3.5.3.11), encoded by WP_010845589.1.
- 2-Oxoglutarate + Putrescine -> 4-Aminobutanal + L-Glutamate in the cytosol. Putrescine Transaminase (EC 2.6.1.82), no gene assigned.
- 4-Aminobutanal + H2O + NAD+ -> 4-Aminobutanoate + 2 H+ + NADH in the cytosol. Aminobutyraldehyde dehydrogenase (EC 1.2.1.3), encoded by WP_010845841.1.
- 4-Aminobutanoate + 2-Oxoglutarate -> L-Glutamate + Succinic semialdehyde in the cytosol. 4-aminobutyrate transaminase (EC 2.6.1.19), encoded by WP_010848472.1 or WP_013184346.1.
- Acetyl-CoA + L-Glutamate -> N-Acetyl-L-glutamate + CoA + H+ in the cytosol. N-acetylglutamate synthase (EC 2.3.1.1), encoded by WP_010848586.1 or WP_013185699.1.
- N-Acetyl-L-glutamate + ATP -> N-Acetyl-L-glutamyl 5-phosphate + ADP in the cytosol. Acetylglutamate kinase (EC 2.7.2.8), encoded by WP_010847879.1.
- N-Acetyl-L-glutamate 5-semialdehyde + NADP+ + Phosphate <-> N-Acetyl-L-glutamyl 5-phosphate + H+ + NADPH in the cytosol. N-acetyl-g-glutamyl-phosphate reductase (EC 1.2.1.38), encoded by WP_013183206.1.
- N2-Acetyl-L-ornithine + 2-Oxoglutarate <-> N-Acetyl-L-glutamate 5-semialdehyde + L-Glutamate in the cytosol. Acetylornithine transaminase (EC 2.6.1.11), encoded by WP_010848472.1 or WP_013185615.1.
- N-Acetyl-L-glutamate 5-semialdehyde + H2O -> Acetate + L-Glutamate 5-semialdehyde in the cytosol. N-acetylornithine deacetylase, encoded by WP_013183205.1.
- L-Glutamate 5-semialdehyde -> 1-Pyrroline-5-carboxylate + H+ + H2O in the cytosol. L-glutamate 5-semialdehyde dehydratase (spontaneous), spontaneous (no gene).
- 1-Pyrroline-5-carboxylate + 2 H2O + NAD+ -> L-Glutamate + H+ + NADH in the cytosol. 1-pyrroline-5-carboxylate dehydrogenase (EC 1.5.1.12), encoded by WP_010848062.1.
- ATP + L-Glutamate -> ADP + L-Glutamate 5-phosphate in the cytosol. Glutamate 5-kinase (EC 2.7.2.11), encoded by WP_013183748.1.
- L-Glutamate 5-phosphate + H+ + NADPH -> L-Glutamate 5-semialdehyde + NADP+ + Phosphate in the cytosol. Glutamate-5-semialdehyde dehydrogenase (EC 1.2.1.41), encoded by WP_013183749.1.
- 1-Pyrroline-5-carboxylate + 2 H+ + NADPH -> NADP+ + L-Proline in the cytosol. Pyrroline-5-carboxylate reductase (EC 1.5.1.2), encoded by WP_010846604.1.
- FAD + L-Proline -> 1-Pyrroline-5-carboxylate + FADH2 + H+ in the cytosol. Proline dehydrogenase (EC 1.5.99.8), encoded by WP_010848062.1.
- H2O + NAD+ + Succinic semialdehyde -> 2 H+ + NADH + Succinate in the cytosol. Succinate-semialdehyde dehydrogenase (NAD) (EC 1.2.1.24), encoded by WP_013183491.1.
- H2O + NADP+ + Succinic semialdehyde -> 2 H+ + NADPH + Succinate in the cytosol. Succinate-semialdehyde dehydrogenase (NADP) (EC 1.2.1.79), encoded by WP_013183491.1.
- S-Adenosylmethioninamine + Putrescine -> 5-Methylthioadenosine + H+ + Spermidine in the cytosol. Spermidine synthase (EC 2.5.1.16), no gene assigned.
- 5-Methylthioadenosine + H2O -> 5-Methylthio-D-ribose + Adenine in the cytosol. Methylthioadenosine nucleosidase (EC 3.2.2.9), encoded by WP_013183542.1.
- ATP + Reduced glutathione + Spermidine -> ADP + Glutathionylspermidine + H+ + Phosphate in the cytosol. Glutathionylspermidine synthetase (EC 6.3.1.8, 6.3.1.9), encoded by WP_010847826.1.
- Glutathionylspermidine + H2O -> Reduced glutathione + Spermidine in the cytosol. Glutathionylspermidine amidase (EC 3.5.1.-, 3.5.1.78), encoded by WP_010847826.1.
- S-Adenosyl-L-methionine + H+ -> S-Adenosylmethioninamine + CO2 in the cytosol. Adenosylmethionine decarboxylase (EC 4.1.1.50), encoded by WP_013183986.1.
- H2O + L-Prolinylglycine -> Glycine + L-Proline in the cytosol. Aminopeptidase (pro-gly), encoded by WP_010847686.1 or WP_013183745.1 or WP_013183935.1 or WP_013184957.1.
- L-Arginine + H+ -> Agmatine + CO2 in the periplasm. Arginine decarboxylase (EC 4.1.1.19), encoded by WP_013183623.1.
- 2 ATP + L-Glutamine + H2O + Bicarbonate -> 2 ADP + Carbamoyl phosphate + L-Glutamate + 2 H+ + Phosphate in the cytosol. Carbamoyl-phosphate synthase (glutamine-hydrolysing) (EC 6.3.5.5), encoded by WP_013185305.1 or WP_041573747.1 or (WP_013185305.1 and WP_041573747.1).

Genes: WP_010848472.1, WP_013184346.1, WP_010845841.1, WP_010847879.1, WP_010848586.1, WP_013185699.1, WP_013183205.1, WP_013185615.1, WP_013183986.1, WP_010845589.1, WP_013183206.1, WP_010847686.1, WP_013183745.1, WP_013183935.1, WP_013184957.1, WP_013183623.1, WP_013184234.1, WP_013183208.1, WP_013183207.1, WP_013185305.1, WP_041573747.1, WP_013183749.1, WP_013183748.1, WP_010847826.1, WP_013183542.1, WP_010845165.1, WP_010848062.1, WP_010846604.1, WP_013183491.1